L-proline degradation into L-glutamate in Fibrella aestuarina BUZ 2

Class: Amino-acid degradation. Proteins placed by automatic annotation (unreviewed entries).

Sub-pathway: L-glutamate from L-proline
Step 2 of 2: L-glutamate gamma-semialdehyde dehydrogenase (EC 1.2.1.88). Genes: FAES_0472 (I0K2Y0)
  L-glutamate 5-semialdehyde + NAD(+) + H2O = L-glutamate + NADH + 2 H(+) [RHEA:30235]
